Lipoprotein biosynthesis (diacylglyceryl transfer) in Vreelandella aquamarina

Class: Protein modification. Proteins placed by automatic annotation (unreviewed entries).

Member: phosphatidylglycerol--prolipoprotein diacylglyceryl transferase (EC 2.5.1.145). Genes: lgt_1 (HMEPL2_10450, A0A1N6CRH4), lgt_2 (HMEPL2_16220, A0A6F8XA58), lgt_3 (HMEPL2_16370, A0A6F8XAM7)
  L-cysteinyl-[prolipoprotein] + a 1,2-diacyl-sn-glycero-3-phospho-(1'-sn-glycerol) = an S-1,2-diacyl-sn-glyceryl-L-cysteinyl-[prolipoprotein] + sn-glycerol 1-phosphate + H(+) [RHEA:56712]
